Organism: Eubacterium eligens ATCC 27750, genome GCF_000146185.1 (Clostridia); 2 of 33 orthologous groups of one pathway present.

- Rpl7Ae, Ribosomal protein L7Ae (RNA K-turn-binding protein) (COG1358): EUBELI_RS04290 (WP_012739131.1, 105 aa)
- RPL14A, Ribosomal protein L14E/L6E/L27E (COG2163): EUBELI_RS01550 (WP_012738594.1, 89 aa)
Not found in this genome: RPP1A (COG2058), RPL13 (COG4352), RPL15A (COG1632), RPL18A (COG1727), RPL19A (COG2147), RPL20A (COG2157), RPL21A (COG2139), RPL24A (COG2075), RPL30E (COG1911), RPL31A (COG2097), Rpl32e (COG1717), RPL34A (COG2174), Rpl35A (COG2451), RPL43A (COG1997), RPL37A (COG2126), RPL39 (COG2167), RPL40A (COG1552), RPL42A (COG1631), RPS3A (COG1890), RPS4A (COG1471), RPS6A (COG2125), RPS8A (COG2007), RPS17A (COG1383), RPS19A (COG2238), RPS24A (COG2004), RPS25 (COG4901), RPS26B (COG4830), RPS27ae (COG1998), RPS27A (COG2051), RPS28A (COG2053), RPS30 (COG4919)

Pathway or system: Archaeal ribosomal proteins.
